A KEGG organism pathway
Organism: Camelus ferus (Wild Bactrian camel) (Eukaryotes > Animals > Mammals > Artiodactyla)
Derived from the reference map by orthology, which does not show that the pathway is active here.

Interactions and regulation (reference wiring, genes placed by orthology)
PDGFRA activates PIK3CD group (PIK3CD, PIK3CB, PIK3CA, PIK3R2, PIK3R1, 102505690 [PIK3R1_2_3]) and GRB2.
GRB2 activates SOS1/SOS2.
SOS1/SOS2 activates HRAS/KRAS/NRAS.
HRAS/KRAS/NRAS activates RAF1.
RAF1 activates MAP2K1/MAP2K2 by phosphorylation.
MAP2K1/MAP2K2 activates MAPK1/MAPK3 by phosphorylation.
MAPK1/MAPK3 activates ELK1 and SP1.
PIK3CD group activates Phosphatidylinositol-3,4,5-trisphosphate.
Phosphatidylinositol-3,4,5-trisphosphate activates AKT2 group (AKT2, AKT3, AKT1, 102519101 [AKT]).
AKT2 group activates IKBKG/CHUK/IKBKB by phosphorylation.
AKT2 group inhibits the complex of TSC2 + TSC1.
The complex of TSC2 + TSC1 inhibits RHEB.
RHEB activates MTOR.
MTOR inhibits EIF4EBP1 by phosphorylation.
MTOR activates RPS6KB1/RPS6KB2 by phosphorylation.
IKBKG/CHUK/IKBKB indirectly activates NFKB1/RELA.
EGFR activates GRB2.
EGFR indirectly activates PIK3CD group.
TNF activates TNFRSF1A.
TNFRSF1A activates the complex of RIPK1 + TRADD + TRAF5 + TRAF2.
The complex of RIPK1 + TRADD + TRAF5 + TRAF2 activates CHUK/IKBKB/IKBKG.
CHUK/IKBKB/IKBKG phosphorylates NFKBIA.
NFKBIA dissociates from NFKB1/RELA.
NFKB1/RELA induces expression of 102515788 [CCL2], 102520714 [CCL5], CXCL8 and IL6.
The complex of ITGAV + ITGB3 activates SRC.
SRC activates RAC1/RAC2/RAC3.
RAC1/RAC2/RAC3 inhibits RHOA.
CGAS activates Cyclic GMP-AMP.
Cyclic GMP-AMP activates STING1.
STING1 activates TBK1.
TBK1 activates IRF3 by phosphorylation.
IRF3 induces expression of 102512333 [IFNA] group (102512333 [IFNA], 102513056 [IFNA], 102513158 [IFNA], 102516460 [IFNA], 102519964 [IFNA], 106730619 [IFNA], 116663075 [IFNA], 116663078 [IFNA]) and IFNB1.
IL1B activates IL1R1.
IL1R1 indirectly activates CHUK/IKBKB/IKBKG.
GNB1 group (GNB1, GNB2, GNB3, GNB4, GNB5, GNG2, GNG3, GNG4, GNG5, GNG7, GNG8, GNG10, GNG11, GNG14, GNG12, GNG13, GNGT1, GNGT2, 116660433 [GNG4]) activates PIK3CD group.
AKT2 group activates CHUK/IKBKB/IKBKG by phosphorylation.
GNAQ/GNA11 activates PLCB3 group (PLCB3, PLCB2, PLCB4, PLCB1).
PLCB3 group activates D-myo-Inositol 1,4,5-trisphosphate and Diacylglycerol.
D-myo-Inositol 1,4,5-trisphosphate activates ITPR1/ITPR2/ITPR3.
Calcium cation activates CALML6 group (CALML6, CALM2, CALM1, CALM3, CALML4, 102518712 [CALM]).
CALML6 group binds PPP3CA group (PPP3CA, PPP3CB, PPP3CC, PPP3R2, PPP3R1).
PPP3CA group activates NFATC1 group (NFATC1, NFATC2, NFATC3, NFATC4) by dephosphorylation.
NFATC1 group induces expression of CXCL8 and PTGS2.
PTGS2 indirectly activates Prostaglandin E2.
Prostaglandin E2 activates PTGER1 group (PTGER1, PTGER2, PTGER3, PTGER4).
PTGER1 group activates 102509921 [GNAS]/102513869 [GNAS], GNAI3 group (GNAI3, GNAI1, GNAI2, GNAO1) and GNB1 group.
PIK3CD group indirectly activates AKT2 group.
AKT2 group inhibits GSK3B.
GSK3B inhibits CTNNB1.
CTNNB1 induces expression of CCND1 and MYC.
GNAI3 group inhibits ADCY1 group (ADCY1, ADCY2, ADCY3, ADCY4, ADCY5, ADCY6, ADCY7, ADCY8, ADCY9).
ADCY1 group indirectly activates PRKACB/PRKACA.
PRKACB/PRKACA indirectly activates CTNNB1.
102509921 [GNAS]/102513869 [GNAS] activates ADCY1 group.
GNA12/GNA13/116666290 [GNA12] activates ARHGEF1 group (ARHGEF1, ARHGEF11, ARHGEF12, AKAP13).
ARHGEF1 group activates RHOA.
RHOA activates ROCK1/ROCK2.
ROCK1/ROCK2 activates CTNNB1.
IL6 activates IL6R.
IL6R activates JAK1.
JAK1 activates STAT3.
STAT3 induces expression of CCND1, PTGS2 and VEGFA.
GNB1 group activates PLCB3 group.
GNB1 group indirectly activates RHOA.
RHOA indirectly activates MAP2K6.
MAP2K6 activates MAPK14 group (MAPK14, MAPK13, MAPK12, MAPK11).
MAPK14 group indirectly activates CREB1 group (CREB1, ATF2, ATF4, CREB3L2, CREB3, CREB3L3, CREB3L4, CREB3L1, CREB5, ATF6B).
CXCL12 activates CXCR4.
CXCR4 activates GNB1 group.
PRKACB/PRKACA activates CREB1 group.
Calcium cation activates PRKCA/PRKCB/PRKCG.
PRKCA/PRKCB/PRKCG indirectly activates PTK2B.
PTK2B activates the complex of CRK/CRKL + BCAR1 + PXN.
IL10RA/IL10RB activates JAK1.
The complex of TAP1/TAP2 + TAPBP binds the complex of PDIA3 + CALR.
The complex of PDIA3 + CALR binds 102504730 [MHC1] group (102504730 [MHC1], 102507402 [MHC1], 102508006 [MHC1], 102516242 [MHC1], 102517613 [MHC1], 106730534 [MHC1], 116658362 [MHC1], 116658363 [MHC1]).
102504730 [MHC1] group binds B2M/116664135 [B2M].
102517211 [CDKN2A] inhibits MDM2.
MDM2 inhibits TP53.
TP53 induces expression of CDKN1A.
CDKN1A inhibits the complex of CDK4/CDK6 + CCND1.
The complex of CDK4/CDK6 + CCND1 phosphorylates RB1.
RB1 dissociates from E2F1/E2F2/E2F3.
102520714 [CCL5] activates CCR1/CCR3/CCR5.
102517211 [CDKN2A] inhibits the complex of CDK4/CDK6 + CCND1.
TNFRSF1A binds TRADD.
TRADD activates FADD.
FADD activates CASP8.
CASP8 activates BID and CASP3.
BID activates 102512073 [BAX] and BAK1.
BAK1 activates 102524306 [CYC]/116663281 [CYC]/116663681 [CYC].
102524306 [CYC]/116663281 [CYC]/116663681 [CYC] activates CASP9.
CASP9 activates CASP3.
102512073 [BAX] activates 102524306 [CYC]/116663281 [CYC]/116663681 [CYC].
FASLG activates FAS.
FAS activates FADD.

Genes
PIK3CD (102518643): LOW QUALITY PROTEIN: phosphatidylinositol 4,5-bisphosphate 3-kinase catalytic subunit delta isoform [K00922; EC 2.7.1.153]
PIK3CB (102519994): phosphatidylinositol 4,5-bisphosphate 3-kinase catalytic subunit beta isoform [K00922; EC 2.7.1.153]
PIK3CA (102523502): phosphatidylinositol 4,5-bisphosphate 3-kinase catalytic subunit alpha isoform [K00922; EC 2.7.1.153]
CDK4 (102522300): cyclin-dependent kinase 4 [K02089; EC 2.7.11.22]
CDK6 (102520456): cyclin-dependent kinase 6 isoform X1 [K02091; EC 2.7.11.22]
CTNNB1 (102508568): catenin beta-1 [K02105]
102512073: ferritin light chain isoform X1 [K02159]
CALML6 (102509134): LOW QUALITY PROTEIN: calmodulin-like protein 6 [K02183]
CALM2 (102512134): calmodulin-2 [K02183]
CALM1 (102512690): calmodulin-1 [K02183]
CALM3 (102516816): calmodulin-3 [K02183]
CALML4 (102517946): calmodulin-like protein 4 isoform X1 [K02183]
102518712: calmodulin [K02183]
CASP3 (102520133): caspase-3 [K02187; EC 3.4.22.56]
FADD (102519266): FAS-associated death domain protein [K02373]
NFKB1 (102505905): nuclear factor NF-kappa-B p105 subunit isoform X1 [K02580]
102505690: phosphoinositide-3-kinase regulatory subunit alpha/beta/delta [K02649]
PIK3R2 (102513205): phosphatidylinositol 3-kinase regulatory subunit beta isoform X1 [K02649]
PIK3R1 (102520923): phosphatidylinositol 3-kinase regulatory subunit alpha isoform X2 [K02649]
PRKCA (102507832): protein kinase C alpha type isoform X1 [K02677; EC 2.7.11.13]
HRAS (102524334): GTPase HRas isoform X1 [K02833]
RIPK1 (102516401): receptor-interacting serine/threonine-protein kinase 1 isoform X1 [K02861; EC 2.7.11.1]
GSK3B (102504696): glycogen synthase kinase-3 beta isoform X1 [K03083; EC 2.7.11.26]
SOS1 (102507247): son of sevenless homolog 1 isoform X1 [K03099]
SOS2 (102517014): son of sevenless homolog 2 [K03099]
TNF (102510424): tumor necrosis factor [K03156]
TNFRSF1A (102508884): tumor necrosis factor receptor superfamily member 1A isoform X1 [K03158]
TRADD (102508761): tumor necrosis factor receptor type 1-associated DEATH domain protein [K03171]
TRAF2 (102511649): TNF receptor-associated factor 2 isoform X1 [K03173; EC 2.3.2.27]
CCR1 (102507234): C-C chemokine receptor type 1 isoform X1 [K04176]
CCR3 (102511498): C-C chemokine receptor type 3 [K04178]
CCR5 (102511990): C-C chemokine receptor type 5 [K04180]
CXCR4 (102513077): C-X-C chemokine receptor type 4 [K04189]
PTGER1 (102521921): prostaglandin E2 receptor EP1 subtype isoform X1 [K04258]
PTGER2 (102511634): prostaglandin E2 receptor EP2 subtype isoform X1 [K04259]
PTGER3 (102506688): LOW QUALITY PROTEIN: prostaglandin E2 receptor EP3 subtype [K04260]
PTGER4 (102512418): prostaglandin E2 receptor EP4 subtype [K04261]
PRKACB (102506255): cAMP-dependent protein kinase catalytic subunit beta isoform X1 [K04345; EC 2.7.11.11]
PRKACA (102508985): cAMP-dependent protein kinase catalytic subunit alpha [K04345; EC 2.7.11.11]
GNA12 (102524525): guanine nucleotide-binding protein subunit alpha-12 [K04346]
116666290: LOW QUALITY PROTEIN: guanine nucleotide-binding protein subunit alpha-12-like [K04346]
GNG14 (106729205): putative guanine nucleotide-binding protein G(I)/G(S)/G(O) subunit gamma-14 isoform X3 [K04347]
GNG12 (106730424): guanine nucleotide-binding protein G(I)/G(S)/G(O) subunit gamma-12 [K04347]
PPP3CA (102505131): serine/threonine-protein phosphatase 2B catalytic subunit alpha isoform isoform X1 [K04348; EC 3.1.3.16]
PPP3CB (102513924): serine/threonine-protein phosphatase 2B catalytic subunit beta isoform isoform X1 [K04348; EC 3.1.3.16]
PPP3CC (102515660): serine/threonine-protein phosphatase 2B catalytic subunit gamma isoform isoform X1 [K04348; EC 3.1.3.16]
EGFR (102504272): LOW QUALITY PROTEIN: epidermal growth factor receptor [K04361; EC 2.7.10.1]
PDGFRA (102512589): LOW QUALITY PROTEIN: platelet-derived growth factor receptor alpha [K04363; EC 2.7.10.1]
GRB2 (102515306): growth factor receptor-bound protein 2 [K04364]
RAF1 (102517521): RAF proto-oncogene serine/threonine-protein kinase isoform X1 [K04366; EC 2.7.11.1]
MAP2K1 (102515937): dual specificity mitogen-activated protein kinase kinase 1 [K04368; EC 2.7.12.2]
MAP2K2 (102511209): dual specificity mitogen-activated protein kinase kinase 2 isoform X1 [K04369; EC 2.7.12.2]
MAPK1 (102517586): mitogen-activated protein kinase 1 [K04371; EC 2.7.11.24]
MAPK3 (102521659): mitogen-activated protein kinase 3 [K04371; EC 2.7.11.24]
ATF4 (102508076): cyclic AMP-dependent transcription factor ATF-4 [K04374]
ELK1 (102507567): ETS domain-containing protein Elk-1 [K04375]
MYC (102511086): myc proto-oncogene protein [K04377]
IL1R1 (102503597): interleukin-1 receptor type 1 [K04386]
FASLG (102503604): tumor necrosis factor ligand superfamily member 6 [K04389]
FAS (102518538): tumor necrosis factor receptor superfamily member 6 isoform X1 [K04390]
RAC1 (102516893): ras-related C3 botulinum toxin substrate 1 isoform X1 [K04392]
CASP8 (102508224): caspase-8 [K04398; EC 3.4.22.61]
CASP9 (102519816): caspase-9 isoform X1 [K04399; EC 3.4.22.62]
MAP2K6 (102519784): dual specificity mitogen-activated protein kinase kinase 6 [K04433; EC 2.7.12.2]
CRK (102511476): adapter molecule crk isoform X1 [K04438]
CRKL (102516584): crk-like protein [K04438]
MAPK14 (102511078): mitogen-activated protein kinase 14 isoform X1 [K04441; EC 2.7.11.24]
MAPK13 (102511298): mitogen-activated protein kinase 13 isoform X1 [K04441; EC 2.7.11.24]
MAPK12 (102516847): mitogen-activated protein kinase 12 isoform X1 [K04441; EC 2.7.11.24]
MAPK11 (102519781): mitogen-activated protein kinase 11 [K04441; EC 2.7.11.24]
NFATC1 (102523589): nuclear factor of activated T-cells, cytoplasmic 1 isoform X1 [K04446]
ATF2 (102512476): cyclic AMP-dependent transcription factor ATF-2 [K04450]
TP53 (102524476): cellular tumor antigen p53 [K04451]
AKT2 (102503460): RAC-beta serine/threonine-protein kinase isoform X1 [K04456; EC 2.7.11.1]
AKT3 (102515350): RAC-gamma serine/threonine-protein kinase isoform X1 [K04456; EC 2.7.11.1]
102519101: RAC-gamma serine\/threonine-protein kinase-like [K04456; EC 2.7.11.1]
AKT1 (106729149): LOW QUALITY PROTEIN: RAC-alpha serine/threonine-protein kinase [K04456; EC 2.7.11.1]
CHUK (102503497): inhibitor of nuclear factor kappa-B kinase subunit alpha isoform X1 [K04467; EC 2.7.11.10]
CCND1 (102518309): G1/S-specific cyclin-D1 [K04503]
RHOA (102507993): transforming protein RhoA [K04513]
ROCK1 (102520724): rho-associated protein kinase 1 isoform X1 [K04514; EC 2.7.11.39]
IL1B (102521979): interleukin-1 beta [K04519]
GNAO1 (102503533): guanine nucleotide-binding protein G(o) subunit alpha [K04534]
GNB1 (102508170): guanine nucleotide-binding protein G(I)/G(S)/G(T) subunit beta-1 [K04536]
GNB2 (102508739): guanine nucleotide-binding protein G(I)/G(S)/G(T) subunit beta-2 [K04537]
GNB4 (102522482): guanine nucleotide-binding protein subunit beta-4 [K04538]
GNB5 (102519051): guanine nucleotide-binding protein subunit beta-5 [K04539]
GNG3 (102520601): guanine nucleotide-binding protein G(I)/G(S)/G(O) subunit gamma-3 [K04540]
116660433: guanine nucleotide-binding protein G(I)/G(S)/G(O) subunit gamma-4-like [K04541]
GNG4 (116667292): guanine nucleotide-binding protein G(I)/G(S)/G(O) subunit gamma-4 [K04541]
GNG5 (102504441): guanine nucleotide-binding protein G(I)/G(S)/G(O) subunit gamma-5 [K04542]
GNG7 (116659069): guanine nucleotide-binding protein G(I)/G(S)/G(O) subunit gamma-7 [K04543]
GNG8 (106728499): guanine nucleotide-binding protein G(I)/G(S)/G(O) subunit gamma-8 isoform X1 [K04544]
GNG10 (116663227): guanine nucleotide-binding protein G(I)/G(S)/G(O) subunit gamma-10 [K04545]
GNG11 (116664980): guanine nucleotide-binding protein G(I)/G(S)/G(O) subunit gamma-11 [K04546]
GNG13 (102506248): guanine nucleotide-binding protein G(I)/G(S)/G(O) subunit gamma-13 [K04547]
GNGT1 (116665109): guanine nucleotide-binding protein G(T) subunit gamma-T1 [K04548]
GNGT2 (106730907): guanine nucleotide-binding protein G(I)/G(S)/G(O) subunit gamma-T2 isoform X1 [K04549]
GNAI3 (102504487): guanine nucleotide-binding protein G(i) subunit alpha [K04630]
GNAI1 (102518290): guanine nucleotide-binding protein G(i) subunit alpha-1 isoform X1 [K04630]
GNAI2 (102522331): guanine nucleotide-binding protein G(i) subunit alpha-2 [K04630]
102509921: neuroendocrine secretory protein 55 [K04632]
102513869: guanine nucleotide-binding protein G(s) subunit alpha isoform X1 [K04632]
GNAQ (102508547): guanine nucleotide-binding protein G(q) subunit alpha isoform X1 [K04634]
GNA11 (102508599): guanine nucleotide-binding protein subunit alpha-11 [K04635]
GNA13 (102523556): guanine nucleotide-binding protein subunit alpha-13 [K04639]
SP1 (102520683): transcription factor Sp1 [K04684]
RPS6KB1 (102511731): ribosomal protein S6 kinase beta-1 isoform X1 [K04688; EC 2.7.11.1]
RPS6KB2 (102518322): LOW QUALITY PROTEIN: ribosomal protein S6 kinase beta-2 [K04688; EC 2.7.11.1]
STAT3 (102520228): signal transducer and activator of transcription 3 isoform X4 [K04692]
BID (102522363): BH3-interacting domain death agonist isoform X1 [K04726]
NFKBIA (102519409): NF-kappa-B inhibitor alpha [K04734]
RELA (102506204): transcription factor p65 isoform X1 [K04735]
ITPR1 (102521814): inositol 1,4,5-trisphosphate receptor type 1 isoform X1 [K04958]
ITPR2 (102517295): inositol 1,4,5-trisphosphate receptor type 2 [K04959]
ITPR3 (102524078): inositol 1,4,5-trisphosphate receptor type 3 isoform X1 [K04960]
CXCR2 (106729878): C-X-C chemokine receptor type 2 isoform X2 [K05050]
IL6R (102511771): interleukin-6 receptor subunit alpha [K05055]
IL10RA (102520477): interleukin-10 receptor subunit alpha [K05134]
IL10RB (102524026): interleukin-10 receptor subunit beta isoform X1 [K05135]
IL6 (102515320): interleukin-6 [K05405]
116669206: LOW QUALITY PROTEIN: C-C motif chemokine 3-like [K05408]
TBK1 (102514948): serine/threonine-protein kinase TBK1 isoform X1 [K05410; EC 2.7.11.10]
IRF3 (102506077): interferon regulatory factor 3 isoform X1 [K05411]
102512333: interferon alpha-1-like [K05414]
102513056: interferon alpha-3-like [K05414]
102513158: LOW QUALITY PROTEIN: interferon alpha-14 [K05414]
102516460: interferon alpha-14-like [K05414]
102519964: interferon alpha-1-like [K05414]
106730619: LOW QUALITY PROTEIN: interferon alpha-14-like [K05414]
116663075: interferon alpha-1-like [K05414]
116663078: interferon alpha-1-like [K05414]
IFNB1 (102513411): interferon beta [K05415]
VEGFA (102514843): vascular endothelial growth factor A [K05448]
CX3CL1 (102511750): C-X3-C motif chemokine 1 [K05508]
TAP1 (102506212): antigen peptide transporter 1 [K05653; EC 7.4.2.14]
TAP2 (102519383): antigen peptide transporter 2 [K05654; EC 7.4.2.14]
SRC (102520048): proto-oncogene tyrosine-protein kinase Src isoform X1 [K05704; EC 2.7.10.2]
BCAR1 (102522119): breast cancer anti-estrogen resistance protein 1 isoform X1 [K05726]
PXN (102517844): paxillin isoform X1 [K05760]
PLCB3 (102505338): 1-phosphatidylinositol 4,5-bisphosphate phosphodiesterase beta-3 isoform X1 [K05858; EC 3.1.4.11]
PLCB2 (102509058): 1-phosphatidylinositol 4,5-bisphosphate phosphodiesterase beta-2 isoform X3 [K05858; EC 3.1.4.11]
PLCB4 (102513431): 1-phosphatidylinositol 4,5-bisphosphate phosphodiesterase beta-4 isoform X1 [K05858; EC 3.1.4.11]
PLCB1 (102513996): 1-phosphatidylinositol 4,5-bisphosphate phosphodiesterase beta-1 isoform X1 [K05858; EC 3.1.4.11]
CREB1 (102508765): cyclic AMP-responsive element-binding protein 1 isoform X1 [K05870]
PTK2B (102520664): protein-tyrosine kinase 2-beta isoform X1 [K05871; EC 2.7.10.2]
PPP3R2 (106729683): calcineurin subunit B type 2 [K06268]
PPP3R1 (116669020): calcineurin subunit B type 1 [K06268]
ITGAV (102508062): integrin alpha-V isoform X2 [K06487]
ITGB3 (102512014): integrin beta-3 isoform X1 [K06493]
RB1 (102516870): retinoblastoma-associated protein isoform X1 [K06618]
E2F3 (102513737): transcription factor E2F3 isoform X1 [K06620]
102517211: cyclin-dependent kinase inhibitor 2A [K06621]
CDKN1A (102509404): cyclin-dependent kinase inhibitor 1 isoform X2 [K06625]
MDM2 (102522420): E3 ubiquitin-protein ligase Mdm2 isoform X1 [K06643; EC 2.3.2.27]
102504730: patr class I histocompatibility antigen, B-1 alpha chain isoform X1 [K06751]
102507402: H-2 class I histocompatibility antigen, Q10 alpha chain [K06751]
102508006: BOLA class I histocompatibility antigen, alpha chain BL3-7 isoform X1 [K06751]
102516242: HLA class I histocompatibility antigen, B alpha chain-like isoform X1 [K06751]
102517613: patr class I histocompatibility antigen, A-126 alpha chain-like isoform X1 [K06751]
106730534: saoe class I histocompatibility antigen, A alpha chain-like isoform X1 [K06751]
116658362: BOLA class I histocompatibility antigen, alpha chain BL3-7-like isoform X1 [K06751]
116658363: LOW QUALITY PROTEIN: class I histocompatibility antigen, Gogo-B*0102 alpha chain-like [K06751]
MTOR (102510836): serine/threonine-protein kinase mTOR isoform X1 [K07203; EC 2.7.11.1]
EIF4EBP1 (102520195): eukaryotic translation initiation factor 4E-binding protein 1 [K07205]
TSC1 (102504505): LOW QUALITY PROTEIN: hamartin [K07206]
TSC2 (102523349): tuberin isoform X1 [K07207]
RHEB (102508479): GTP-binding protein Rheb isoform X1 [K07208]
IKBKB (102508142): inhibitor of nuclear factor kappa-B kinase subunit beta [K07209; EC 2.7.11.10]
IKBKG (102519782): NF-kappa-B essential modulator isoform X1 [K07210]
ARHGEF12 (102524302): rho guanine nucleotide exchange factor 12 isoform X1 [K07532]
GNB3 (102509553): guanine nucleotide-binding protein G(I)/G(S)/G(T) subunit beta-3 [K07825]
GNG2 (106730449): guanine nucleotide-binding protein G(I)/G(S)/G(O) subunit gamma-2 [K07826]
KRAS (102516372): GTPase KRas isoform X1 [K07827]
NRAS (102509562): GTPase NRas [K07828]
RAC2 (102519112): ras-related C3 botulinum toxin substrate 2 isoform X1 [K07860]
RAC3 (102508710): ras-related C3 botulinum toxin substrate 3 isoform X1 [K07861]
ADCY1 (102517882): LOW QUALITY PROTEIN: adenylate cyclase type 1 [K08041; EC 4.6.1.1]
ADCY2 (102510993): adenylate cyclase type 2 isoform X1 [K08042; EC 4.6.1.1]
ADCY3 (102512950): adenylate cyclase type 3 isoform X1 [K08043; EC 4.6.1.1]
ADCY4 (102524031): adenylate cyclase type 4 isoform X1 [K08044; EC 4.6.1.1]
ADCY5 (102503785): adenylate cyclase type 5 isoform X1 [K08045; EC 4.6.1.1]
ADCY6 (102519611): adenylate cyclase type 6 isoform X1 [K08046; EC 4.6.1.1]
ADCY7 (102524614): adenylate cyclase type 7 isoform X1 [K08047; EC 4.6.1.1]
ADCY8 (102521259): adenylate cyclase type 8 isoform X1 [K08048; EC 4.6.1.1]
ADCY9 (102505261): LOW QUALITY PROTEIN: adenylate cyclase type 9 [K08049; EC 4.6.1.1]
B2M (102506049): beta-2-microglobulin [K08055]
116664135: beta-2-microglobulin [K08055]
PDIA3 (102509147): protein disulfide-isomerase A3 [K08056; EC 5.3.4.1]
CALR (102514762): calreticulin [K08057]
TAPBP (106729091): TAP binding protein (tapasin) [K08058]
102524306: cytochrome c [K08738]
116663281: cytochrome c [K08738]
116663681: cytochrome c [K08738]
CREB5 (102514154): cyclic AMP-responsive element-binding protein 5 isoform X2 [K09047]
CREB3L2 (102510171): cyclic AMP-responsive element-binding protein 3-like protein 2 [K09048]
CREB3 (102510394): LOW QUALITY PROTEIN: cyclic AMP-responsive element-binding protein 3 [K09048]
CREB3L3 (102511454): cyclic AMP-responsive element-binding protein 3-like protein 3 isoform X1 [K09048]
CREB3L4 (102516586): cyclic AMP-responsive element-binding protein 3-like protein 4 isoform X2 [K09048]
CREB3L1 (102516625): cyclic AMP-responsive element-binding protein 3-like protein 1 [K09048]
ATF6B (102521467): cyclic AMP-dependent transcription factor ATF-6 beta [K09049]
E2F2 (102515523): transcription factor E2F2 [K09389]
TRAF5 (102507430): TNF receptor-associated factor 5 isoform X1 [K09849]
CXCL8 (102506409): interleukin-8 [K10030]
CXCL12 (102515651): stromal cell-derived factor 1 isoform X1 [K10031]
JAK1 (102519873): tyrosine-protein kinase JAK1 [K11217; EC 2.7.10.2]
PTGS2 (102509586): prostaglandin G/H synthase 2 [K11987; EC 1.14.99.1]
ARHGEF1 (102504201): rho guanine nucleotide exchange factor 1 isoform X1 [K12330]
ARHGEF11 (102507476): LOW QUALITY PROTEIN: rho guanine nucleotide exchange factor 11 [K12331]
102520714: C-C motif chemokine 5 [K12499]
STING1 (102506411): stimulator of interferon genes protein [K12654]
102504527: C-C motif chemokine 4 [K12964]
BAK1 (102513729): bcl-2 homologous antagonist/killer isoform X1 [K14021]
102515788: C-C motif chemokine 2 [K14624]
AKAP13 (102507307): A-kinase anchor protein 13 [K16529]
NFATC2 (102521501): nuclear factor of activated T-cells, cytoplasmic 2 isoform X1 [K17332]
NFATC3 (102514634): nuclear factor of activated T-cells, cytoplasmic 3 isoform X1 [K17333]
NFATC4 (102506833): nuclear factor of activated T-cells, cytoplasmic 4 [K17334]
ROCK2 (102512572): rho-associated protein kinase 2 isoform X1 [K17388; EC 2.7.11.39]
E2F1 (102517851): transcription factor E2F1 [K17454]
CGAS (102523852): cyclic GMP-AMP synthase isoform X1 [K17834; EC 2.7.7.86]
PRKCB (102511859): protein kinase C beta type isoform X1 [K19662; EC 2.7.11.13]
PRKCG (102513516): protein kinase C gamma type [K19663; EC 2.7.11.13]
TAPBPL (102504545): tapasin-related protein [K28445]

This pathway is Human cytomegalovirus infection - Camelus ferus (Wild Bactrian camel).
KEGG pathway cfr05163
Class: Human Diseases > Infectious disease: viral
